Protoheme biosynthesis in Hymenobacter edaphi

Class: Porphyrin-containing compound metabolism. Proteins placed by automatic annotation (unreviewed entries).

Sub-pathway: protoheme from protoporphyrin-IX
Step 1 of 1: protoporphyrin ferrochelatase (EC 4.98.1.1); coproporphyrin ferrochelatase (EC 4.99.1.9). Genes: hemH (DLM85_19600, A0A328BBV0)
  heme b + 2 H(+) = protoporphyrin IX + Fe(2+) [RHEA:22584]
  Fe-coproporphyrin III + 2 H(+) = coproporphyrin III + Fe(2+) [RHEA:49572]

Not placed at a step:
Member: coproporphyrinogen III oxidase (coproporphyrin-forming) (EC 1.3.3.15). Genes: hemG (DLM85_22465, A0A328B6E1)
  coproporphyrinogen III + 3 O2 = coproporphyrin III + 3 H2O2 [RHEA:43436]
